A KEGG organism pathway
Organism: Companilactobacillus farciminis (Prokaryotes > Bacteria > Bacilli > Companilactobacillus)
Genes are placed on KEGG's reference pathway by orthology. The organism may not use every step.

Reaction sequence 1
Step 1: L-Aspartate => 4-Phospho-L-aspartate. ATP + L-Aspartate <=> ADP + 4-Phospho-L-aspartate (R00480, EC 2.7.2.4). Catalysed by aspartate kinase: LF20184_09985, LF20184_04375.
Step 2: 4-Phospho-L-aspartate => L-Aspartate 4-semialdehyde. L-Aspartate 4-semialdehyde + Orthophosphate + NADP+ <=> 4-Phospho-L-aspartate + NADPH + H+ (R02291, EC 1.2.1.11). Catalysed by aspartate-semialdehyde dehydrogenase: LF20184_04410.
Step 3: L-Aspartate 4-semialdehyde <=> L-Homoserine. L-Homoserine + NAD+ <=> L-Aspartate 4-semialdehyde + NADH + H+ (R01773, EC 1.1.1.3). Catalysed by homoserine dehydrogenase: LF20184_09990. Alternatively: L-Homoserine + NADP+ <=> L-Aspartate 4-semialdehyde + NADPH + H+ (R01775, EC 1.1.1.3). Catalysed by homoserine dehydrogenase: LF20184_09990.
Step 4: L-Homoserine => O-Phospho-L-homoserine. ATP + L-Homoserine <=> ADP + O-Phospho-L-homoserine (R01771, EC 2.7.1.39). Catalysed by homoserine kinase: LF20184_10000.
Step 5: O-Phospho-L-homoserine => L-Threonine. O-Phospho-L-homoserine + H2O <=> L-Threonine + Orthophosphate (R01466, EC 4.2.3.1). Catalysed by threonine synthase: LF20184_09995.

Reaction sequence 2 (genes listed for only part of it)
Step 1: 3-Phospho-D-glycerate <=> 3-Phosphonooxypyruvate. 3-Phospho-D-glycerate + NAD+ <=> 3-Phosphonooxypyruvate + NADH + H+ (R01513, EC 1.1.1.95). Catalysed by D-3-phosphoglycerate dehydrogenase / 2-oxoglutarate reductase: LF20184_05495.
Step 2: 3-Phosphonooxypyruvate <=> O-Phospho-L-serine. O-Phospho-L-serine + 2-Oxoglutarate <=> 3-Phosphonooxypyruvate + L-Glutamate (R04173, EC 2.6.1.52). Catalysed by phosphoserine aminotransferase: LF20184_05490.
Step 3: O-Phospho-L-serine => L-Serine. Reaction R00582. No gene is listed for this step.

Further reactions
  Glycine <=> L-Serine. 5,10-Methylenetetrahydrofolate + Glycine + H2O <=> Tetrahydrofolate + L-Serine (R00945, EC 2.1.2.1). Catalysed by glycine hydroxymethyltransferase: glyA (LF20184_08200).
  L-Serine => Pyruvate. L-Serine <=> Pyruvate + Ammonia (R00220, EC 4.3.1.17). Catalysed by L-serine dehydratase: LF20184_01740, LF20184_01745.
  Dihydrolipoylprotein => Lipoylprotein. Dihydrolipoylprotein + NAD+ <=> Lipoylprotein + NADH + H+ (R03815, EC 1.8.1.4). Catalysed by dihydrolipoyl dehydrogenase: LF20184_07740.
  L-Serine => L-Tryptophan. L-Serine + Indoleglycerol phosphate <=> L-Tryptophan + D-Glyceraldehyde 3-phosphate + H2O (R02722, EC 4.2.1.20). Catalysed by tryptophan synthase alpha chain: LF20184_10100; tryptophan synthase beta chain: LF20184_10105.
  D-Glycerate => 2-Phospho-D-glycerate. D-Glycerate + ATP <=> 2-Phospho-D-glycerate + ADP (R08572, EC 2.7.1.165). Catalysed by glycerate 2-kinase: LF20184_01840, LF20184_07320.
  2-Phospho-D-glycerate <=> 3-Phospho-D-glycerate (R01518, EC 5.4.2.11). Catalysed by 2,3-bisphosphoglycerate-dependent phosphoglycerate mutase: LF20184_09835, gpmA (LF20184_02275).

Compounds on the reference map, across all species
CO2; Ammonia; Pyruvate; Glycine; Glyoxylate; L-Aspartate; L-Serine; L-Tryptophan; L-Cysteine; Tetrahydrofolate; 2-Oxobutanoate; Choline; 5,10-Methylenetetrahydrofolate; Hydroxypyruvate; L-Threonine; 3-Phospho-D-glycerate; Sarcosine; D-Glycerate; L-Homoserine; Creatine; 5-Aminolevulinate; L-Aspartate 4-semialdehyde; Methylglyoxal; Betaine aldehyde; Guanidinoacetate; 2-Phospho-D-glycerate; Betaine; D-Serine; 1,3-Diaminopropane; O-Phospho-L-serine; N,N-Dimethylglycine; O-Phospho-L-homoserine; [Protein]-S8-aminomethyldihydrolipoyllysine; Aminoacetone; Lipoylprotein; L-Cystathionine; Phosphatidylserine; Dihydrolipoylprotein; 4-Phospho-L-aspartate; (R)-1-Aminopropan-2-ol; 3-Phosphonooxypyruvate; L-2,4-Diaminobutanoate; L-2-Amino-3-oxobutanoic acid; L-Allothreonine; Ectoine; N(gamma)-Acetyldiaminobutyrate; 5-Hydroxyectoine; N(alpha)-Acetyl-L-2,4-diaminobutyrate

Name of this pathway: Glycine, serine and threonine metabolism - Companilactobacillus farciminis
KEGG pathway lfm00260
Class: Metabolism > Amino acid metabolism

Serine is derived from 3-phospho-D-glycerate, an intermediate of glycolysis, and glycine is derived from serine. Threonine is an essential amino acid, which animals cannot synthesize. In bacteria and plants, threonine is derived from aspartate.

Modules complete in this genome
  Threonine biosynthesis, aspartate => homoserine => threonine (M00018)

Related pathways
  Glycolysis / Gluconeogenesis; Citrate cycle (TCA cycle); Purine metabolism; Alanine, aspartate and glutamate metabolism; Cysteine and methionine metabolism; Valine, leucine and isoleucine biosynthesis; Lysine biosynthesis; Arginine and proline metabolism; Cyanoamino acid metabolism; D-Amino acid metabolism; Glycerophospholipid metabolism; Pyruvate metabolism; Glyoxylate and dicarboxylate metabolism; Propanoate metabolism; Methane metabolism; Porphyrin metabolism; Sulfur metabolism
